Membrane Metabolism in Gordonia desulfuricans NBRC 100010
Subsystem of EMBL GEMs Gordonia desulfuricans NBRC 100010, a genome-scale metabolic model of Gordonia desulfuricans NBRC 100010. It holds 9 reactions and 1 gene.
The model file names no subsystems; reactions are grouped by the subsystem or pathway that their identifiers have in BiGG, VMH, KEGG or MetaCyc, so a group may be only a fragment of its pathway.

1. FASm220
   3 H+ + (S)-Methylmalonyl-CoA + 2 Nicotinamide adenine dinucleotide phosphate - reduced + Arachidic acid => CO2 + Coenzyme A + H2O + 2 Nicotinamide adenine dinucleotide phosphate + Methyl behenic acid  (cytosol)
   Genes: WP_020790674.1

2. FASm240
   3 H+ + (S)-Methylmalonyl-CoA + 2 Nicotinamide adenine dinucleotide phosphate - reduced + Methyl behenic acid => CO2 + Coenzyme A + H2O + 2 Nicotinamide adenine dinucleotide phosphate + Dimethyl lignoceric acid  (cytosol)
   Genes: WP_020790674.1

3. FASm260
   3 H+ + (S)-Methylmalonyl-CoA + 2 Nicotinamide adenine dinucleotide phosphate - reduced + Dimethyl lignoceric acid => CO2 + Coenzyme A + H2O + 2 Nicotinamide adenine dinucleotide phosphate + Tri-methyl hexacosanoate  (cytosol)
   Genes: WP_020790674.1

4. FASm280
   3 H+ + (S)-Methylmalonyl-CoA + 2 Nicotinamide adenine dinucleotide phosphate - reduced + Tri-methyl hexacosanoate => CO2 + Coenzyme A + H2O + 2 Nicotinamide adenine dinucleotide phosphate + Tetra-methyl octacosanoate  (cytosol)
   Genes: WP_020790674.1

5. PDIMAS
   2 H+ + 2 Tetra-methyl octacosanoate + Phthiocerol A => 2 H2O + Phthiocerol dimycocerosate A (Mtb)  (cytosol)

6. PREPTHS
   14 H+ + 2 Malonyl-CoA + 2 (S)-Methylmalonyl-CoA + 10 Nicotinamide adenine dinucleotide phosphate - reduced + Eicosanoyl-ACP (n-C20:0) => 2 CO2 + 4 Coenzyme A + 5 H2O + 10 Nicotinamide adenine dinucleotide phosphate + Phthiocerol precursor bound ACP  (cytosol)

7. PREPHACPH
   H2O + Phthiocerol precursor bound ACP => Acyl carrier protein + H+ + Phthiocerol precursor  (cytosol)

8. PHTHDLS
   H+ + Phthiocerol precursor => CO2 + Phthiodolone  (cytosol)

9. PHTHS
   S-Adenosyl-L-methionine + Nicotinamide adenine dinucleotide phosphate - reduced + Phthiodolone => S-Adenosyl-L-homocysteine + Nicotinamide adenine dinucleotide phosphate + Phthiocerol A  (cytosol)